A KEGG organism pathway
Organism: Bacteroides xylanisolvens (Prokaryotes > Bacteria > Bacteroidota > Bacteroides)
Genes are placed on KEGG's reference pathway by orthology. The organism may not use every step.

Genes
* BXY_21910: Beta-mannanase [K01218; EC 3.2.1.78]
* BXY_16740: glutamate decarboxylase [K01580; EC 4.1.1.15]
* BXY_00940: anthranilate synthase, component I [K01657; EC 4.1.3.27]
* BXY_00930: anthranilate synthase, component II [K01658; EC 4.1.3.27]
* BXY_02400: Long-chain acyl-CoA synthetases (AMP-forming) [K01897; EC 6.2.1.3]
* BXY_08970: Long-chain acyl-CoA synthetases (AMP-forming) [K01897; EC 6.2.1.3]
* BXY_11300: Long-chain acyl-CoA synthetases (AMP-forming) [K01897; EC 6.2.1.3]
* BXY_28370: Long-chain acyl-CoA synthetases (AMP-forming) [K01897; EC 6.2.1.3]
* BXY_34970: protein translocase subunit secA [K03070; EC 7.4.2.8]
* BXY_35140: preprotein translocase subunit SecG [K03075]
* BXY_18320: preprotein translocase subunit SecY [K03076]
* BXY_46170: signal recognition particle subunit FFH/SRP54 (srp54) [K03106; EC 3.6.5.4]
* BXY_04530: fused signal recognition particle receptor [K03110]
* BXY_37030: preprotein translocase subunit YajC [K03210]
* BXY_01530: YidC/Oxa1 family membrane protein insertase [K03217]
* BXY_47890: diaminohydroxyphosphoribosylaminopyrimidine deaminase/5-amino-6-(5-phosphoribosylamino)uracil reductase [K11752; EC 3.5.4.26, 1.1.1.193]
* BXY_19970: SecD/SecF fusion protein [K12257]
* BXY_13160: efflux transporter, outer membrane factor (OMF) lipoprotein, NodT family [K18139]
* BXY_15160: efflux transporter, outer membrane factor (OMF) lipoprotein, NodT family [K18139]
* BXY_16710: Amino acid transporters [K20265]

The pathway described above: Quorum sensing - Bacteroides xylanisolvens
KEGG pathway bxy02024
Class: Cellular Processes > Cellular community - prokaryotes
